Carbohydrate-active enzymes of one genome, by CAZy family (locus or protein name [GenBank protein]).
Glycoside Hydrolases (GH) in 41 proteins; GlycosylTransferases (GT) in 19 proteins; Polysaccharide Lyases (PL) in 3 proteins; Carbohydrate Esterases (CE) in 2 proteins; Carbohydrate-Binding Modules (CBM) in 14 proteins

GH1
  T308_02735 [AGZ47343.1]
  T308_01525 [AGZ47124.1]
  T308_09570 [AGZ48520.1]
  T308_02305 [AGZ47265.1]
  T308_01295 [AGZ47084.1]
  T308_03435 (fragment) [AGZ47465.1]
  T308_04835 [AGZ47721.1]
GH2+CBM71+CBM71
  T308_03055 [AGZ47398.1]
GH13
  T308_08550 [AGZ48375.1]
  T308_01725 [AGZ47161.1]
  T308_04120 [AGZ47589.1]
  T308_08615 [AGZ48385.1]
GH20
  T308_10260 [AGZ48631.1]
GH20+GH20
  T308_00220 [AGZ46889.1]
GH23
  T308_09105 [AGZ48451.1]
  T308_05025 [AGZ47754.1]
GH25
  T308_07170 [AGZ48129.1]
  T308_05680 [AGZ47864.1]
GH29
  T308_10285 [AGZ48636.1]
GH31
  T308_01565 [AGZ47132.1]
GH32
  T308_07870 [AGZ48256.1]
  T308_08135 [AGZ48302.1]
GH35
  T308_00230 [AGZ46891.1]
GH36
  T308_08640 [AGZ48390.1]
GH38
  T308_10270 [AGZ48633.1]
GH73
  T308_05795 [AGZ47885.1]
GH77
  T308_10080 [AGZ48599.1]
GH85+CBM32
  T308_02395 [AGZ47283.1]
GH88
  T308_01615 [AGZ47141.1]
GH92
  T308_10280 [AGZ48635.1]
GH95
  T308_07535 [AGZ48193.1]
  T308_10355 [AGZ48649.1]
GH98+CBM47+CBM47+CBM47
  T308_10350 [AGZ48648.1]
GH101+CBM32
  T308_01820 [AGZ47178.1]
GH125
  T308_10275 [AGZ48634.1]
GH185
  T308_02295 [AGZ47263.1]
GT2
  T308_07305 [AGZ48154.1]
  T308_00420 [AGZ46923.1]
  T308_01770 [AGZ47169.1]
  T308_04200 [AGZ47604.1]
  T308_00650 [AGZ46964.1]
GT4
  T308_04195 [AGZ47603.1]
  T308_05210 [AGZ47782.1]
  T308_05205 [AGZ47781.1]
GT5
  T308_05450 [AGZ47826.1]
GT26
  T308_01760 [AGZ47167.1]
GT28
  T308_03250 [AGZ47432.1]
GT35
  T308_10075 [AGZ48598.1]
GT51
  T308_09525 [AGZ48512.1]
  T308_10035 [AGZ48591.1]
  T308_01825 [AGZ47179.1]
GT119
  T308_05165 [AGZ47773.1]
  T308_06585 [AGZ48019.1]
GT121
  T308_08610 [AGZ48384.1]
GT131
  T308_01775 [AGZ47170.1]
PL12
  T308_01650 (fragment) [AGZ47148.1]
  T308_01640 (fragment) [AGZ47146.1]
CE4
  T308_03650 [AGZ47502.1]
CE9
  T308_09740 [AGZ48551.1]
CBM40+GH33
  T308_07725 [AGZ48230.1]
CBM40+GH33+GH33
  T308_07695 [AGZ48224.1]
CBM41+CBM41+CBM48+GH13
  T308_01310 [AGZ47087.1]
CBM41+CBM48+GH13
  T308_05425 [AGZ47821.1]
CBM48+GH13
  T308_05435 [AGZ47823.1]
CBM50
  T308_00450 [AGZ46929.1]
  T308_09780 [AGZ48559.1]
CBM70+PL8
  T308_01575 [AGZ47134.1]

The entry described above is Streptococcus pneumoniae A026.